One subsystem of EMBL GEMs Algoriphagus mannitolivorans DSM 15301, a genome-scale metabolic model of Algoriphagus mannitolivorans DSM 15301: 114 reactions and 39 genes.
The model file names no subsystems; reactions are grouped by the subsystem or pathway that their identifiers have in BiGG, VMH, KEGG or MetaCyc, so a group may be only a fragment of its pathway.

reaction | equation | compartment | EC | gene rule | PMID
3-oxoacyl-[acyl-carrier-protein] reductase (n-C4:0) | Acetoacetyl-ACP + H+ + NADPH ⇌ (3R)-3-Hydroxyacyl-[acyl-carrier protein] + NADP+ | cytosol | 1.1.1.100 | WP_026950121.1 or WP_026950314.1 or WP_026950911.1 or WP_026953182.1 | -
3-hydroxyacyl-[acyl-carrier-protein] dehydratase (n-C4:0) | (3R)-3-Hydroxyacyl-[acyl-carrier protein] → But-2-enoyl-[acyl-carrier protein] + H2O | cytosol | 4.2.1.58 | - | -
Enoyl-[acyl-carrier-protein] reductase (NADH) (n-C4:0) | But-2-enoyl-[acyl-carrier protein] + H+ + NADH → Butyryl-ACP (n-C4:0ACP) + NAD+ | cytosol | 2.3.1.- | WP_026953311.1 | -
3-oxoacyl-[acyl-carrier-protein] synthase (n-C6:0) | Butyryl-ACP (n-C4:0ACP) + H+ + Malonyl-[acyl-carrier protein] → 3-Oxohexanoyl-[acyl-carrier protein] + Acyl carrier protein + CO2 | cytosol | 2.3.1.86 | WP_026950095.1 or WP_026950185.1 | -
3-oxoacyl-[acyl-carrier-protein] reductase (n-C6:0) | 3-Oxohexanoyl-[acyl-carrier protein] + H+ + NADPH ⇌ (R)-3-Hydroxyhexanoyl-[acyl-carrier protein] + NADP+ | cytosol | 2.3.1.86 | WP_026950121.1 or WP_026950314.1 or WP_026950911.1 or WP_026953182.1 | -
3-hydroxyacyl-[acyl-carrier-protein] dehydratase (n-C6:0) | (R)-3-Hydroxyhexanoyl-[acyl-carrier protein] → H2O + Trans-Hex-2-enoyl-[acyl-carrier protein] | cytosol | 4.2.1.59 | - | -
Enoyl-[acyl-carrier-protein] reductase (NADH) (n-C6:0) | H+ + NADH + Trans-Hex-2-enoyl-[acyl-carrier protein] → Hexanoyl-ACP (n-C6:0ACP) + NAD+ | cytosol | 2.3.1.- | WP_026953311.1 | -
3-oxoacyl-[acyl-carrier-protein] synthase (n-C8:0) | H+ + Hexanoyl-ACP (n-C6:0ACP) + Malonyl-[acyl-carrier protein] → 3-Oxooctanoyl-[acyl-carrier protein] + Acyl carrier protein + CO2 | cytosol | 2.3.1.86 | WP_026950095.1 or WP_026950185.1 | -
3-oxoacyl-[acyl-carrier-protein] reductase (n-C8:0) | 3-Oxooctanoyl-[acyl-carrier protein] + H+ + NADPH ⇌ (R)-3-Hydroxyoctanoyl-[acyl-carrier protein] + NADP+ | cytosol | 2.3.1.86 | WP_026950121.1 or WP_026950314.1 or WP_026950911.1 or WP_026953182.1 | -
3-hydroxyacyl-[acyl-carrier-protein] dehydratase (n-C8:0) | (R)-3-Hydroxyoctanoyl-[acyl-carrier protein] → H2O + Trans-Oct-2-enoyl-[acyl-carrier protein] | cytosol | 4.2.1.59 | - | -
Enoyl-[acyl-carrier-protein] reductase (NADH) (n-C8:0) | H+ + NADH + Trans-Oct-2-enoyl-[acyl-carrier protein] → NAD+ + Octanoyl-ACP (n-C8:0ACP) | cytosol | 2.3.1.- | WP_026953311.1 | -
3-oxoacyl-[acyl-carrier-protein] synthase (n-C10:0) | H+ + Malonyl-[acyl-carrier protein] + Octanoyl-ACP (n-C8:0ACP) → 3-Oxodecanoyl-[acyl-carrier protein] + Acyl carrier protein + CO2 | cytosol | 2.3.1.86 | WP_026950095.1 or WP_026950185.1 | -
3-oxoacyl-[acyl-carrier-protein] reductase (n-C10:0) | 3-Oxodecanoyl-[acyl-carrier protein] + H+ + NADPH ⇌ (R)-3-Hydroxydecanoyl-[acyl-carrier protein] + NADP+ | cytosol | 2.3.1.86 | WP_026950121.1 or WP_026950314.1 or WP_026950911.1 or WP_026953182.1 | -
3-hydroxyacyl-[acyl-carrier-protein] dehydratase (n-C10:0) | (R)-3-Hydroxydecanoyl-[acyl-carrier protein] → H2O + Trans-Dec-2-enoyl-[acyl-carrier protein] | cytosol | 4.2.1.59 | - | -
Enoyl-[acyl-carrier-protein] reductase (NADH) (n-C10:0) | H+ + NADH + Trans-Dec-2-enoyl-[acyl-carrier protein] → Decanoyl-ACP (n-C10:0ACP) + NAD+ | cytosol | 2.3.1.- | WP_026953311.1 | -
3-oxoacyl-[acyl-carrier-protein] synthase (n-C12:0) | Decanoyl-ACP (n-C10:0ACP) + H+ + Malonyl-[acyl-carrier protein] → 3-Oxododecanoyl-[acyl-carrier protein] + Acyl carrier protein + CO2 | cytosol | 2.3.1.86 | WP_026950095.1 or WP_026950185.1 | -
3-oxoacyl-[acyl-carrier-protein] reductase (n-C12:0) | 3-Oxododecanoyl-[acyl-carrier protein] + H+ + NADPH ⇌ (R)-3-Hydroxydodecanoyl-[acyl-carrier protein] + NADP+ | cytosol | 2.3.1.86 | WP_026950121.1 or WP_026950314.1 or WP_026950911.1 or WP_026953182.1 | -
3-hydroxyacyl-[acyl-carrier-protein] dehydratase (n-C12:0) | (R)-3-Hydroxydodecanoyl-[acyl-carrier protein] → H2O + Trans-Dodec-2-enoyl-[acyl-carrier protein] | cytosol | 4.2.1.59 | - | -
Enoyl-[acyl-carrier-protein] reductase (NADH) (n-C12:0) | H+ + NADH + Trans-Dodec-2-enoyl-[acyl-carrier protein] → Dodecanoyl-ACP (n-C12:0ACP) + NAD+ | cytosol | 2.3.1.- | WP_026953311.1 | -
3-oxoacyl-[acyl-carrier-protein] synthase (n-C14:0) | Dodecanoyl-ACP (n-C12:0ACP) + H+ + Malonyl-[acyl-carrier protein] → 3-Oxotetradecanoyl-[acyl-carrier protein] + Acyl carrier protein + CO2 | cytosol | 2.3.1.86 | WP_026950095.1 or WP_026950185.1 | -
3-oxoacyl-[acyl-carrier-protein] reductase (n-C14:0) | 3-Oxotetradecanoyl-[acyl-carrier protein] + H+ + NADPH ⇌ (R)-3-Hydroxytetradecanoyl-[acyl-carrier protein] + NADP+ | cytosol | 2.3.1.86 | WP_026950121.1 or WP_026950314.1 or WP_026950911.1 or WP_026953182.1 | -
3-hydroxyacyl-[acyl-carrier-protein] dehydratase (n-C14:0) | (R)-3-Hydroxytetradecanoyl-[acyl-carrier protein] → H2O + Trans-Tetradec-2-enoyl-[acyl-carrier protein] | cytosol | 4.2.1.59 | - | -
Enoyl-[acyl-carrier-protein] reductase (NADH) (n-C14:0) | H+ + NADH + Trans-Tetradec-2-enoyl-[acyl-carrier protein] → Myristoyl-ACP (n-C14:0ACP) + NAD+ | cytosol | 2.3.1.- | WP_026953311.1 | -
3-oxoacyl-[acyl-carrier-protein] synthase (n-C16:0) | H+ + Malonyl-[acyl-carrier protein] + Myristoyl-ACP (n-C14:0ACP) → 3-Oxohexadecanoyl-[acyl-carrier protein] + Acyl carrier protein + CO2 | cytosol | 2.3.1.86 | WP_026950095.1 or WP_026950185.1 | -
3-oxoacyl-[acyl-carrier-protein] reductase (n-C16:0) | 3-Oxohexadecanoyl-[acyl-carrier protein] + H+ + NADPH ⇌ R-3-hydroxypalmitoyl-[acyl-carrier protein] + NADP+ | cytosol | 2.3.1.86 | WP_026950121.1 or WP_026950314.1 or WP_026950911.1 or WP_026953182.1 | -
3-hydroxyacyl-[acyl-carrier-protein] dehydratase (n-C16:0) | R-3-hydroxypalmitoyl-[acyl-carrier protein] → H2O + Trans-Hexadec-2-enoyl-[acyl-carrier protein] | cytosol | 4.2.1.59 | - | -
Enoyl-[acyl-carrier-protein] reductase (NADH) (n-C16:0) | H+ + NADH + Trans-Hexadec-2-enoyl-[acyl-carrier protein] → NAD+ + Palmitoyl-ACP (n-C16:0ACP) | cytosol | 1.3.1.9 | WP_026953311.1 | -
3-oxoacyl-[acyl-carrier-protein] synthase (n-C18:0) | H+ + Malonyl-[acyl-carrier protein] + Palmitoyl-ACP (n-C16:0ACP) → 3-Oxooctadecanoyl-[acyl-carrier protein] + Acyl carrier protein + CO2 | cytosol | 2.3.1.41 | WP_026950095.1 or WP_026950185.1 | -
3-oxoacyl-[acyl-carrier-protein] reductase (n-C18:0) | 3-Oxooctadecanoyl-[acyl-carrier protein] + H+ + NADPH ⇌ (R)-3-Hydroxyoctadecanoyl-[acyl-carrier protein] + NADP+ | cytosol | 1.1.1.100 | WP_026950121.1 or WP_026950314.1 or WP_026950911.1 or WP_026953182.1 | -
3-hydroxyacyl-[acyl-carrier-protein] dehydratase (n-C18:0) | (R)-3-Hydroxyoctadecanoyl-[acyl-carrier protein] → H2O + Trans-octadec-2-enoyl-[acyl-carrier protein] | cytosol | 4.2.1.61 | - | -
Enoyl-[acyl-carrier-protein] reductase (NADH) (n-C18:0) | H+ + NADH + Trans-octadec-2-enoyl-[acyl-carrier protein] → NAD+ + Octadecanoyl-ACP (n-C18:0ACP) | cytosol | 1.3.1.9 | WP_026953311.1 | -
Enoyl-[acyl-carrier-protein] reductase (NADPH) (n-C18:0) | H+ + NADPH + Trans-octadec-2-enoyl-[acyl-carrier protein] → NADP+ + Octadecanoyl-ACP (n-C18:0ACP) | cytosol | 1.3.1.10 | WP_026953311.1 | -
Acyl-[acyl-carrier-protein] synthetase  (n-C10:0) | Acyl carrier protein + ATP + Decanoate (n-C10:0) → AMP + Decanoyl-ACP (n-C10:0ACP) + Diphosphate | cytosol | 6.2.1.20 | - | -
Fatty-acyl-ACP hydrolase | Decanoyl-ACP (n-C10:0ACP) + H2O → Acyl carrier protein + Decanoate (n-C10:0) + H+ | cytosol | 3.1.2.21 | WP_026953435.1 | -
Acyl-[acyl-carrier-protein] synthetase  (n-C8:0) | Acyl carrier protein + ATP + Octanoate (n-C8:0) → AMP + Octanoyl-ACP (n-C8:0ACP) + Diphosphate | cytosol | 6.2.1. | - | -
Fatty-acyl-ACP hydrolase | H2O + Octanoyl-ACP (n-C8:0ACP) → Acyl carrier protein + H+ + Octanoate (n-C8:0) | cytosol | 3.1.2.21 | WP_026953435.1 | -
Fatty-acyl-ACP hydrolase | H2O + Palmitoyl-ACP (n-C16:0ACP) → Acyl carrier protein + H+ + Hexadecanoate (n-C16:0) | cytosol | 3.1.2.14 | WP_026953435.1 | -
Enoyl-[acyl-carrier-protein] reductase (NADPH) (n-C16:0) | H+ + NADPH + Trans-Hexadec-2-enoyl-[acyl-carrier protein] → NADP+ + Palmitoyl-ACP (n-C16:0ACP) | cytosol | 1.3.1.10 | WP_026953311.1 | -
Fatty-acyl-ACP hydrolase | H2O + Myristoyl-ACP (n-C14:0ACP) → Acyl carrier protein + H+ + Tetradecanoate (n-C14:0) | cytosol | 3.1.2.14 | WP_026953435.1 | -
Enoyl-[acyl-carrier-protein] reductase (NADPH) (n-C14:0) | H+ + NADPH + Trans-Tetradec-2-enoyl-[acyl-carrier protein] → Myristoyl-ACP (n-C14:0ACP) + NADP+ | cytosol | 2.3.1.86 | WP_026953311.1 | -
Fatty-acyl-ACP hydrolase | Dodecanoyl-ACP (n-C12:0ACP) + H2O → Acyl carrier protein + Dodecanoate (n-C12:0) + H+ | cytosol | 3.1.2.21 | WP_026953435.1 | -
Enoyl-[acyl-carrier-protein] reductase (NADPH) (n-C12:0) | H+ + NADPH + Trans-Dodec-2-enoyl-[acyl-carrier protein] → Dodecanoyl-ACP (n-C12:0ACP) + NADP+ | cytosol | 2.3.1.86 | WP_026953311.1 | -
Enoyl-[acyl-carrier-protein] reductase (NADPH) (n-C10:0) | H+ + NADPH + Trans-Dec-2-enoyl-[acyl-carrier protein] → Decanoyl-ACP (n-C10:0ACP) + NADP+ | cytosol | 2.3.1.86 | WP_026953311.1 | -
Trans-2-decenoyl-ACP isomerase | Trans-Dec-2-enoyl-[acyl-carrier protein] ⇌ Cis-dec-3-enoyl-[acyl-carrier protein] (n-C10:1) | cytosol | - | - | -
3-oxoacyl-[acyl-carrier-protein] synthase (n-C12:1) | Cis-dec-3-enoyl-[acyl-carrier protein] (n-C10:1) + H+ + Malonyl-[acyl-carrier protein] → 3-oxo-cis-dodec-5-enoyl-[acyl-carrier protein] + Acyl carrier protein + CO2 | cytosol | 2.3.1.41 | WP_026950095.1 or WP_026950185.1 | -
3-oxoacyl-[acyl-carrier-protein] reductase (n-C12:1) | 3-oxo-cis-dodec-5-enoyl-[acyl-carrier protein] + H+ + NADPH → (R)-3-hydroxy-cis-dodec-5-enoyl-[acyl-carrier protein] + NADP+ | cytosol | 1.1.1.100 | WP_026950121.1 or WP_026950314.1 or WP_026950911.1 or WP_026953182.1 | -
3-hydroxyacyl-[acyl-carrier-protein] dehydratase (n-C12:1) | (R)-3-hydroxy-cis-dodec-5-enoyl-[acyl-carrier protein] → H2O + Trans-3-cis-5-dodecenoyl-[acyl-carrier protein] | cytosol | 4.2.1.61 | - | -
Enoyl-[acyl-carrier-protein] reductase (NADH) (n-C12:1) | H+ + NADH + Trans-3-cis-5-dodecenoyl-[acyl-carrier protein] → Cis-dodec-5-enoyl-[acyl-carrier protein] (n-C12:1) + NAD+ | cytosol | 1.3.1.9 | WP_026953311.1 | -
3-oxoacyl-[acyl-carrier-protein] synthase (n-C14:1) | Cis-dodec-5-enoyl-[acyl-carrier protein] (n-C12:1) + H+ + Malonyl-[acyl-carrier protein] → 3-oxo-cis-myristol-7-eoyl-[acyl-carrier protein] + Acyl carrier protein + CO2 | cytosol | 2.3.1.41 | WP_026950095.1 or WP_026950185.1 | -
3-oxoacyl-[acyl-carrier-protein] reductase (n-C14:1) | 3-oxo-cis-myristol-7-eoyl-[acyl-carrier protein] + H+ + NADPH → (R)-3-hydroxy-cis-myristol-7-eoyl-[acyl-carrier protein] + NADP+ | cytosol | 1.1.1.100 | WP_026950121.1 or WP_026950314.1 or WP_026950911.1 or WP_026953182.1 | -
3-hydroxyacyl-[acyl-carrier-protein] dehydratase (n-C14:1) | (R)-3-hydroxy-cis-myristol-7-eoyl-[acyl-carrier protein] → H2O + Trans-3-cis-7-myristoleoyl-[acyl-carrier protein] | cytosol | 4.2.1.61 | - | -
Enoyl-[acyl-carrier-protein] reductase (NADH) (n-C14:1) | H+ + NADH + Trans-3-cis-7-myristoleoyl-[acyl-carrier protein] → NAD+ + Cis-tetradec-7-enoyl-[acyl-carrier protein] (n-C14:1) | cytosol | 1.3.1.9 | WP_026953311.1 | -
3-oxoacyl-[acyl-carrier-protein] synthase (n-C16:1) | H+ + Malonyl-[acyl-carrier protein] + Cis-tetradec-7-enoyl-[acyl-carrier protein] (n-C14:1) → 3-oxo-cis-palm-9-eoyl-[acyl-carrier protein] + Acyl carrier protein + CO2 | cytosol | 2.3.1.41 | WP_026950095.1 or WP_026950185.1 | -
3-oxoacyl-[acyl-carrier-protein] reductase (n-C16:1) | 3-oxo-cis-palm-9-eoyl-[acyl-carrier protein] + H+ + NADPH → (R)-3-hydroxy-cis-palm-9-eoyl-[acyl-carrier protein] + NADP+ | cytosol | 1.1.1.100 | WP_026950121.1 or WP_026950314.1 or WP_026950911.1 or WP_026953182.1 | -
3-hydroxyacyl-[acyl-carrier-protein] dehydratase (n-C16:1) | (R)-3-hydroxy-cis-palm-9-eoyl-[acyl-carrier protein] → H2O + Trans-3-cis-9-palmitoleoyl-[acyl-carrier protein] | cytosol | 4.2.1.61 | - | -
Enoyl-[acyl-carrier-protein] reductase (NADH) (n-C16:1) | H+ + NADH + Trans-3-cis-9-palmitoleoyl-[acyl-carrier protein] → Cis-hexadec-9-enoyl-[acyl-carrier protein] (n-C16:1) + NAD+ | cytosol | 1.3.1.9 | WP_026953311.1 | -
3-oxoacyl-[acyl-carrier-protein] synthase (n-C18:1) | H+ + Cis-hexadec-9-enoyl-[acyl-carrier protein] (n-C16:1) + Malonyl-[acyl-carrier protein] → 3-oxo-cis-vacc-11-enoyl-[acyl-carrier protein] + Acyl carrier protein + CO2 | cytosol | 2.3.1.179 | WP_026950095.1 or WP_026950185.1 | -
3-oxoacyl-[acyl-carrier-protein] reductase (n-C18:1) | 3-oxo-cis-vacc-11-enoyl-[acyl-carrier protein] + H+ + NADPH → (R)-3-hydroxy-cis-vacc-11-enoyl-[acyl-carrier protein] + NADP+ | cytosol | 1.1.1.100 | WP_026950121.1 or WP_026950314.1 or WP_026950911.1 or WP_026953182.1 | -
3-hydroxyacyl-[acyl-carrier-protein] dehydratase (n-C18:1) | (R)-3-hydroxy-cis-vacc-11-enoyl-[acyl-carrier protein] → H2O + Trans-3-cis-11-vacceoyl-[acyl-carrier protein] | cytosol | 4.2.1.61 | - | -
Enoyl-[acyl-carrier-protein] reductase (NADH) (n-C18:1) | H+ + NADH + Trans-3-cis-11-vacceoyl-[acyl-carrier protein] → NAD+ + Cis-octadec-11-enoyl-[acyl-carrier protein] (n-C18:1) | cytosol | 1.3.1.9 | WP_026953311.1 | -
Enoyl-[acyl-carrier-protein] reductase (NADPH) (n-C18:1) | H+ + NADPH + Trans-3-cis-11-vacceoyl-[acyl-carrier protein] → NADP+ + Cis-octadec-11-enoyl-[acyl-carrier protein] (n-C18:1) | cytosol | 1.3.1.10 | WP_026953311.1 | -
Fatty-acyl-ACP hydrolase | H2O + Cis-hexadec-9-enoyl-[acyl-carrier protein] (n-C16:1) → Acyl carrier protein + H+ + Hexadecenoate (n-C16:1) | cytosol | 3.1.2.14 | WP_026953435.1 | -
Enoyl-[acyl-carrier-protein] reductase (NADPH) (n-C16:1) | H+ + NADPH + Trans-3-cis-9-palmitoleoyl-[acyl-carrier protein] → Cis-hexadec-9-enoyl-[acyl-carrier protein] (n-C16:1) + NADP+ | cytosol | 1.3.1.10 | WP_026953311.1 | -
Enoyl-[acyl-carrier-protein] reductase (NADPH) (n-C14:1) | H+ + NADPH + Trans-3-cis-7-myristoleoyl-[acyl-carrier protein] → NADP+ + Cis-tetradec-7-enoyl-[acyl-carrier protein] (n-C14:1) | cytosol | 1.3.1.10 | WP_026953311.1 | -
Enoyl-[acyl-carrier-protein] reductase (NADPH) (n-C12:1) | H+ + NADPH + Trans-3-cis-5-dodecenoyl-[acyl-carrier protein] → Cis-dodec-5-enoyl-[acyl-carrier protein] (n-C12:1) + NADP+ | cytosol | 1.3.1.10 | WP_026953311.1 | -
Enoyl-[acyl-carrier-protein] reductase (NADPH) (n-C8:0) | H+ + NADPH + Trans-Oct-2-enoyl-[acyl-carrier protein] → NADP+ + Octanoyl-ACP (n-C8:0ACP) | cytosol | 2.3.1.86 | WP_026953311.1 | -
Enoyl-[acyl-carrier-protein] reductase (NADPH) (n-C6:0) | H+ + NADPH + Trans-Hex-2-enoyl-[acyl-carrier protein] → Hexanoyl-ACP (n-C6:0ACP) + NADP+ | cytosol | 2.3.1.86 | WP_026953311.1 | -
Enoyl-[acyl-carrier-protein] reductase (NADPH) (n-C4:0) | But-2-enoyl-[acyl-carrier protein] + H+ + NADPH → Butyryl-ACP (n-C4:0ACP) + NADP+ | cytosol | 2.3.1.86 | WP_026953311.1 | -
D-alanine-D-alanine ligase (reversible) | 2 D-Alanine + ATP ⇌ ADP + D-Alanyl-D-alanine + H+ + Phosphate | cytosol | 6.3.2.4 | WP_026950528.1 | -
UDP-N-acetylmuramoyl-L-alanyl-D-glutamyl-meso-2,6-diaminopimeloyl-D-alanyl-D-alanine synthetase | D-Alanyl-D-alanine + ATP + UDP-N-acetylmuramoyl-L-alanyl-D-gamma-glutamyl-meso-2,6-diaminopimelate → ADP + H+ + Phosphate + UDP-N-acetylmuramoyl-L-alanyl-D-glutamyl-meso-2,6-diaminopimeloyl-D-alanyl-D-alanine | cytosol | 6.3.2.10 | WP_026951869.1 | -
Phospho-N-acetylmuramoyl-pentapeptide-transferase (meso-2,6-diaminopimelate) | Undecaprenyl phosphate + UDP-N-acetylmuramoyl-L-alanyl-D-glutamyl-meso-2,6-diaminopimeloyl-D-alanyl-D-alanine → Undecaprenyl-diphospho-N-acetylmuramoyl-L-alanyl-D-glutamyl-meso-2,6-diaminopimeloyl-D-alanyl-D-alanine + UMP | cytosol | 2.7.8.13 | WP_026953165.1 | -
UDP-N-acetylglucosamine-N-acetylmuramyl-(pentapeptide)pyrophosphoryl-undecaprenol N-acetylglucosamine transferase | UDP-N-acetyl-D-glucosamine + Undecaprenyl-diphospho-N-acetylmuramoyl-L-alanyl-D-glutamyl-meso-2,6-diaminopimeloyl-D-alanyl-D-alanine → H+ + Undecaprenyl-diphospho-N-acetylmuramoyl-(N-acetylglucosamine)-L-ala-D-glu-meso-2,6-diaminopimeloyl-D-ala-D-ala + UDP | cytosol | 2.4.1.227 | WP_026953168.1 | -
Fatty-acid-CoA ligase (decanoate transport via vectoral Co-A coupling) | ATP [cytosol] + CoA [cytosol] + Decanoate (n-C10:0) [periplasm] + H+ [periplasm] → AMP [cytosol] + Decanoyl-CoA (n-C10:0CoA) [cytosol] + H+ [cytosol] + Diphosphate [cytosol] | several | - | WP_026952640.1 | -
Fatty-acid-CoA ligase (dodecanoate transport via vectoral Co-A coupling) | ATP [cytosol] + CoA [cytosol] + Dodecanoate (n-C12:0) [periplasm] + H+ [periplasm] → AMP [cytosol] + Dodecanoyl-CoA (n-C12:0CoA) [cytosol] + H+ [cytosol] + Diphosphate [cytosol] | several | - | WP_026952640.1 | -
Fatty-acid-CoA ligase (tetradecanoate transport via vectoral Co-A coupling) | ATP [cytosol] + CoA [cytosol] + H+ [periplasm] + Tetradecanoate (n-C14:0) [periplasm] → AMP [cytosol] + H+ [cytosol] + Diphosphate [cytosol] + Tetradecanoyl-CoA (n-C14:0CoA) [cytosol] | several | - | WP_026952640.1 | -
Fatty-acid-CoA thioesterase (tetradecanoate) | H2O + Tetradecanoyl-CoA (n-C14:0CoA) → CoA + H+ + Tetradecanoate (n-C14:0) | cytosol | 3.1.2.2 | WP_026951594.1 | -
Fatty-acid-CoA ligase (tetradecenoate transport via vectoral Co-A coupling) | ATP [cytosol] + CoA [cytosol] + H+ [periplasm] + Tetradecenoate (n-C14:1) [periplasm] → AMP [cytosol] + H+ [cytosol] + Diphosphate [cytosol] + Tetradecenoyl-CoA (n-C14:1CoA) [cytosol] | several | - | WP_026952640.1 | -
Fatty-acid-CoA ligase (hexadecanoate transport via vectoral Co-A coupling) | ATP [cytosol] + CoA [cytosol] + H+ [periplasm] + Hexadecanoate (n-C16:0) [periplasm] → AMP [cytosol] + H+ [cytosol] + Palmitoyl-CoA (n-C16:0CoA) [cytosol] + Diphosphate [cytosol] | several | - | WP_026952640.1 | -
Fatty-acid-CoA thioesterase (hexadecanoate) | H2O + Palmitoyl-CoA (n-C16:0CoA) → CoA + H+ + Hexadecanoate (n-C16:0) | cytosol | 3.1.2.22 | WP_026951594.1 | -
Fatty-acid-CoA ligase (hexadecenoate transport via vectoral Co-A coupling) | ATP [cytosol] + CoA [cytosol] + H+ [periplasm] + Hexadecenoate (n-C16:1) [periplasm] → AMP [cytosol] + H+ [cytosol] + Hexadecenoyl-CoA (n-C16:1CoA) [cytosol] + Diphosphate [cytosol] | several | - | WP_026952640.1 | -
Fatty-acid-CoA thioesterase (hexadecenoate) | H2O + Hexadecenoyl-CoA (n-C16:1CoA) → CoA + H+ + Hexadecenoate (n-C16:1) | cytosol | - | WP_026951594.1 | -
Fatty-acid-CoA ligase (octadecanoate transport via vectoral Co-A coupling) | ATP [cytosol] + CoA [cytosol] + H+ [periplasm] + Octadecanoate (n-C18:0) [periplasm] → AMP [cytosol] + H+ [cytosol] + Diphosphate [cytosol] + Stearoyl-CoA (n-C18:0CoA) [cytosol] | several | - | WP_026952640.1 | -
Fatty-acid-CoA ligase (octadecenoate transport via vectoral Co-A coupling) | ATP [cytosol] + CoA [cytosol] + H+ [periplasm] + Octadecenoate (n-C18:1) [periplasm] → AMP [cytosol] + H+ [cytosol] + Octadecenoyl-CoA (n-C18:1CoA) [cytosol] + Diphosphate [cytosol] | several | - | WP_026952640.1 | -
Fatty-acid-CoA thioesterase (octadecenoate) | H2O + Octadecenoyl-CoA (n-C18:1CoA) → CoA + H+ + Octadecenoate (n-C18:1) | cytosol | - | - | -
Fatty-acid-CoA ligase (hexanoate transport via vectoral Co-A coupling) | ATP [cytosol] + CoA [cytosol] + H+ [periplasm] + Hexanoate (n-C6:0) [periplasm] → AMP [cytosol] + H+ [cytosol] + Hexanoyl-CoA (n-C6:0CoA) [cytosol] + Diphosphate [cytosol] | several | - | WP_026952640.1 | -
Fatty-acid-CoA ligase (octanoate transport via vectoral Co-A coupling) | ATP [cytosol] + CoA [cytosol] + H+ [periplasm] + Octanoate (n-C8:0) [periplasm] → AMP [cytosol] + H+ [cytosol] + Octanoyl-CoA (n-C8:0CoA) [cytosol] + Diphosphate [cytosol] | several | - | WP_026952640.1 | -
Glucosamine-1-phosphate N-acetyltransferase | Acetyl-CoA + D-Glucosamine 1-phosphate → N-Acetyl-D-glucosamine 1-phosphate + CoA + H+ | cytosol | 2.3.1.157 | WP_051287232.1 | -
UDP-N-acetylglucosamine diphosphorylase | N-Acetyl-D-glucosamine 1-phosphate + H+ + UTP → Diphosphate + UDP-N-acetyl-D-glucosamine | cytosol | 2.7.7.23 | WP_051287232.1 | -
UDP-N-acetylglucosamine 1-carboxyvinyltransferase | Phosphoenolpyruvate + UDP-N-acetyl-D-glucosamine → Phosphate + UDP-N-acetyl-3-O-(1-carboxyvinyl)-D-glucosamine | cytosol | 2.5.1.7 | WP_026953227.1 | -
UDP-N-acetylenolpyruvoylglucosamine reductase | H+ + NADPH + UDP-N-acetyl-3-O-(1-carboxyvinyl)-D-glucosamine → NADP+ + UDP-N-acetylmuramate | cytosol | 1.3.1.98 | WP_026951572.1 | -
UDP-N-acetylmuramoyl-L-alanine synthetase | L-Alanine + ATP + UDP-N-acetylmuramate → ADP + H+ + Phosphate + UDP-N-acetylmuramoyl-L-alanine | cytosol | 6.3.2.8 | WP_035468462.1 | -
UDP-N-acetylmuramoyl-L-alanyl-D-glutamate synthetase | ATP + D-Glutamate + UDP-N-acetylmuramoyl-L-alanine → ADP + H+ + Phosphate + UDP-N-acetylmuramoyl-L-alanyl-D-glutamate | cytosol | 6.3.2.9 | WP_026953166.1 | -
UDP-N-acetylmuramoyl-L-alanyl-D-glutamyl-meso-2,6-diaminopimelate synthetase | Meso-2,6-Diaminoheptanedioate + ATP + UDP-N-acetylmuramoyl-L-alanyl-D-glutamate → ADP + H+ + Phosphate + UDP-N-acetylmuramoyl-L-alanyl-D-gamma-glutamyl-meso-2,6-diaminopimelate | cytosol | 6.3.2.13 | WP_026953164.1 | -
Alpha-D-glucose cytidylyltransferase | CTP + D-Glucose 1-phosphate + H+ ⇌ Diphosphate + CDP-glucose | cytosol | 2.7.7.33 | - | -
CDP glucose 4 6 dehydratase | CDP-glucose → H2O + CDP-4-dehydro-6-deoxy-D-glucose | cytosol | 4.2.1.45 | - | -
CDP 4 dehydro 6 deoxyglucose reductase | H+ + NADH + CDP-4-dehydro-6-deoxy-D-glucose → H2O + NAD+ + CDP-4-dehydro-3-6-dideoxy-D-glucose | cytosol | - | - | -
CDP abequose synthase | H+ + NADH + CDP-4-dehydro-3-6-dideoxy-D-glucose → NAD+ + CDP-abequose | cytosol | - | - | -
Abequosyl transferase | CDP-abequose + Undecaprenyl diphosphate galactose-rhamnose-mannose → CDP + H+ + Undecaprenyl diphosphate galactose-rhamnose-mannose-abequose | cytosol | - | - | -
O-antigen Acetyl-Transferase | Acetyl-CoA + Undecaprenyl diphosphate galactose-rhamnose-mannose-abequose → CoA + Undecaprenyl diphosphate galactose-rhamnose-mannose-abequose-acetyl | cytosol | - | - | -
Glucose-1-phosphate thymidylyltransferase | DTTP + D-Glucose 1-phosphate + H+ → DTDPglucose + Diphosphate | cytosol | 2.7.7.24 | WP_026951589.1 or WP_051287236.1 | -
DTDPglucose 4,6-dehydratase | DTDPglucose → DTDP-4-dehydro-6-deoxy-D-glucose + H2O | cytosol | 4.2.1.46 | WP_026950408.1 or WP_026952150.1 or WP_026952155.1 or WP_026952396.1 or WP_084438859.1 | -
DTDP-4-dehydrorhamnose 3,5-epimerase | DTDP-4-dehydro-6-deoxy-D-glucose → DTDP-4-dehydro-6-deoxy-L-mannose | cytosol | 5.1.3.13 | WP_026950767.1 | -
DTDP-4-dehydrorhamnose reductase | DTDP-4-dehydro-6-deoxy-L-mannose + H+ + NADPH → DTDP-L-rhamnose + NADP+ | cytosol | 1.1.1.133 | WP_026950924.1 or WP_026952124.1 or WP_026952303.1 | -
Rhamnosyl transferase | DTDP-L-rhamnose + Undecaprenyl diphosphate galactose → DTDP + H+ + Undecaprenyl diphosphate galactose-rhamnose | cytosol | - | - | -
Mannosyl transferase | GDP-D-mannose + Undecaprenyl diphosphate galactose-rhamnose → GDP + H+ + Undecaprenyl diphosphate galactose-rhamnose-mannose | cytosol | - | - | -
Glutamine-fructose-6-phosphate transaminase | D-Fructose 6-phosphate + L-Glutamine → D-Glucosamine 6-phosphate + L-Glutamate | cytosol | 2.6.1.16 | WP_026950608.1 | -
Phosphoglucosamine mutase | D-Glucosamine 1-phosphate ⇌ D-Glucosamine 6-phosphate | cytosol | 5.4.2.10 | - | -
Myo-inositol 1-phosphatase | H2O + 1D-myo-Inositol 1-phosphate → Myo-Inositol + Phosphate | cytosol | 3.1.3.25 | WP_026950743.1 | -
Undecaprenyl-diphosphatase | H2O + Undecaprenyl diphosphate → H+ + Phosphate + Undecaprenyl phosphate | cytosol | - | WP_026952617.1 | -
Undecaprenol-phosphate galactosephosphotransferase | 2 H+ + Undecaprenyl phosphate + UDPgalactose → UMP + Undecaprenyl diphosphate galactose | cytosol | - | - | -
Undecaprenyl-diphosphatase (periplasm) | H2O + Undecaprenyl diphosphate → H+ + Phosphate + Undecaprenyl phosphate | extracellular space | - | WP_026952617.1 | -
UDPglucose 6-dehydrogenase | H2O + 2 NAD+ + UDPglucose → 3 H+ + 2 NADH + UDP-D-glucuronate | cytosol | 1.1.1.22 | WP_026952117.1 | -
GDP-mannose phyrophosphatase | GDP-D-mannose + H2O → GMP + 2 H+ + D-Mannose 1-phosphate | cytosol | 3.6.1.21 | - | -
Mannose-1-phosphate guanylyltransferase (GDP) | GDP + H+ + D-Mannose 1-phosphate → GDP-D-mannose + Phosphate | cytosol | 2.7.7.22 | WP_026950296.1 or WP_026951446.1 or WP_026951449.1 or WP_026952287.1 or WP_051287232.1 | -

Subsystem: Cell Envelope Biosynthesis